EMBL GEMs Frateuria terrea CGMCC 1 7053: Aromatic Compound degradation
Organism: Frateuria terrea CGMCC 1 7053
4 reactions and 1 gene.
The model file names no subsystems; reactions are grouped by the subsystem or pathway that their identifiers have in BiGG, VMH, KEGG or MetaCyc, so a group may be only a fragment of its pathway.

- CoA + 4 H+ + O-Succinylbenzoyl-CoA ⇌ Succinyl-CoA + Benzoyl-CoA in the cytosol. Benzoylsuccinyl-CoA thiolase, no gene assigned.
- 4 H+ + Succinyl-CoA + Benzoate ⇌ Succinate + Benzoyl-CoA in the cytosol. Succinyl:benzoate CoA transferase, no gene assigned.
- H2O + NAD+ + Benzaldehyde → 2 H+ + NADH + Benzoate in the cytosol. Benzaldehyde dehydrogenase (EC 1.2.1.29), encoded by WP_091332737.1.
- H2O + NAD+ + 4-Hydroxybenzaldehyde → 4-Hydroxybenzoate + 2 H+ + NADH in the cytosol. VNDH 2 (EC 1.2.1.64), encoded by WP_091332737.1.